A KEGG organism pathway
Organism: Corynebacterium aurimucosum (Prokaryotes > Bacteria > Actinomycetota > Corynebacterium)
The steps and any description are KEGG's general ones. This genome's genes are matched to them by orthology.

[Reaction sequence 1]
1) UDP => dUDP. dUDP + Thioredoxin disulfide + H2O <=> Thioredoxin + UDP (R02018, EC 1.17.4.1). Catalysed by ribonucleoside-diphosphate reductase alpha chain: nrdE2 (cauri_1893), nrdE1 (cauri_2111); ribonucleoside-diphosphate reductase beta chain: nrdF2 (cauri_1894), nrdF3 (cauri_1935), nrdF1 (cauri_2109).
2) dUDP <=> dUTP. ATP + dUDP <=> ADP + dUTP (R02331, EC 2.7.4.6). Catalysed by nucleoside-diphosphate kinase: ndk (cauri_1871).
3) dUTP => dUMP. dUTP + H2O <=> dUMP + Diphosphate (R02100, EC 3.6.1.23). Catalysed by dUTP diphosphatase: dut1 (cauri_1448), dut2 (cauri_1936), cauri_1998.
4) dUMP => dTMP. dUMP + 5,10-Methylenetetrahydrofolate <=> Dihydrofolate + dTMP (R02101, EC 2.1.1.45). Catalysed by thymidylate synthase: thyA (cauri_0792). Alternatively: 5,10-Methylenetetrahydrofolate + dUMP + NADPH + H+ <=> Tetrahydrofolate + dTMP + NADP+ (R06613, EC 2.1.1.148). Catalysed by thymidylate synthase (FAD): cauri_1516, thyX (cauri_1953).
5) dTMP => dTDP. ATP + dTMP <=> ADP + dTDP (R02094, EC 2.7.4.9). Catalysed by dTMP kinase: tmk (cauri_0673).
6) dTDP <=> dTTP. ATP + dTDP <=> ADP + dTTP (R02093, EC 2.7.4.6). Catalysed by nucleoside-diphosphate kinase: ndk.

[Reaction sequence 2]
1) ADP => dADP. dADP + Thioredoxin disulfide + H2O <=> Thioredoxin + ADP (R02017, EC 1.17.4.1). Catalysed by ribonucleoside-diphosphate reductase alpha chain: nrdE2, nrdE1; ribonucleoside-diphosphate reductase beta chain: nrdF2, nrdF3, nrdF1.
2) dADP => dATP. ATP + dADP <=> ADP + dATP (R01137, EC 2.7.4.6). Catalysed by nucleoside-diphosphate kinase: ndk.
3) New starting compound: GDP => dGDP. dGDP + Thioredoxin disulfide + H2O <=> GDP + Thioredoxin (R02019, EC 1.17.4.1). Catalysed by ribonucleoside-diphosphate reductase alpha chain: nrdE2, nrdE1; ribonucleoside-diphosphate reductase beta chain: nrdF2, nrdF3, nrdF1.
4) dGDP => dGTP. ATP + dGDP <=> ADP + dGTP (R01857, EC 2.7.4.6). Catalysed by nucleoside-diphosphate kinase: ndk.
5) New starting compound: CDP => dCDP. dCDP + Thioredoxin disulfide + H2O <=> Thioredoxin + CDP (R02024, EC 1.17.4.1). Catalysed by ribonucleoside-diphosphate reductase alpha chain: nrdE2, nrdE1; ribonucleoside-diphosphate reductase beta chain: nrdF2, nrdF3, nrdF1.
6) dCDP <=> dCTP. ATP + dCDP <=> ADP + dCTP (R02326, EC 2.7.4.6). Catalysed by nucleoside-diphosphate kinase: ndk.
7) New starting compound: UDP => dUDP. Reaction R02018 (nrdE2, nrdE1, nrdF2, nrdF3, nrdF1), as in step 1 of reaction sequence 1.
8) dUDP <=> dUTP. Reaction R02331 (ndk), as in step 2 of reaction sequence 1.

[Reaction sequence 3]
1) L-Glutamine => Carbamoyl phosphate. 2 ATP + L-Glutamine + HCO3- + H2O <=> 2 ADP + Orthophosphate + L-Glutamate + Carbamoyl phosphate (R00575, EC 6.3.5.5). Catalysed by carbamoyl-phosphate synthase large subunit: carB (cauri_1179); carbamoyl-phosphate synthase small subunit: carA (cauri_1178).
2) Carbamoyl phosphate => N-Carbamoyl-L-aspartate. Carbamoyl phosphate + L-Aspartate <=> Orthophosphate + N-Carbamoyl-L-aspartate (R01397, EC 2.1.3.2). Catalysed by aspartate carbamoyltransferase catalytic subunit: pyrB (cauri_1176).
3) N-Carbamoyl-L-aspartate <=> (S)-Dihydroorotate. (S)-Dihydroorotate + H2O <=> N-Carbamoyl-L-aspartate (R01993, EC 3.5.2.3). Catalysed by dihydroorotase: pyrC (cauri_1177).
4) (S)-Dihydroorotate <=> Orotate. (S)-Dihydroorotate + Quinone <=> Orotate + Hydroquinone (R01868, EC 1.3.5.2). Catalysed by dihydroorotate dehydrogenase: pyrD (cauri_1247).
5) Orotate + 5-Phospho-alpha-D-ribose 1-diphosphate <=> Orotidine 5'-phosphate. Orotidine 5'-phosphate + Diphosphate <=> Orotate + 5-Phospho-alpha-D-ribose 1-diphosphate (R01870, EC 2.4.2.10). Catalysed by orotate phosphoribosyltransferase: pyrE (cauri_2307).
6) Orotidine 5'-phosphate => UMP. Orotidine 5'-phosphate <=> UMP + CO2 (R00965, EC 4.1.1.23). Catalysed by orotidine-5'-phosphate decarboxylase: pyrF (cauri_1180).

[Reaction sequence 4 (genes listed for only part of it)]
1) UMP <=> UDP. ATP + UMP <=> ADP + UDP (R00158, EC 2.7.4.22). Catalysed by uridylate kinase: pyrH (cauri_1560).
2) UDP <=> UTP. ATP + UDP <=> ADP + UTP (R00156, EC 2.7.4.6). Catalysed by nucleoside-diphosphate kinase: ndk.
3) UTP => CTP. Reaction R00571 or R00573. No gene is listed for this step.
4) CTP <=> CDP. ATP + CDP <=> ADP + CTP (R00570, EC 2.7.4.6). Catalysed by nucleoside-diphosphate kinase: ndk.

[Further reactions]
3-Ureidopropionate => beta-Alanine. 3-Ureidopropionate + H2O <=> beta-Alanine + CO2 + Ammonia (R00905, EC 3.5.1.6). Catalysed by beta-ureidopropionase / N-carbamoyl-L-amino-acid hydrolase: amaB (cauri_0627).
(R)-3-Ureidoisobutyrate => (R)-3-Amino-2-methylpropanoate. (R)-3-Ureidoisobutyrate + H2O <=> (R)-3-Amino-2-methylpropanoate + CO2 + Ammonia (R04666, EC 3.5.1.6). Catalysed by beta-ureidopropionase / N-carbamoyl-L-amino-acid hydrolase: amaB.
Uracil => UMP. UMP + Diphosphate <=> Uracil + 5-Phospho-alpha-D-ribose 1-diphosphate (R00966, EC 2.4.2.9). Catalysed by uracil phosphoribosyltransferase: CAQ58243.1, upp (cauri_0537); pyrimidine operon attenuation protein / uracil phosphoribosyltransferase: pyrR (cauri_1175).
UMP => Uridine. UMP + H2O <=> Uridine + Orthophosphate (R00963, EC 3.1.3.5). Catalysed by 5'-nucleotidase: cauri_1410; 5'-nucleotidase: nagD (cauri_1753).
Uracil <=> Pseudouridine 5'-phosphate. Uracil + D-Ribose 5-phosphate <=> Pseudouridine 5'-phosphate + H2O (R01055, EC 4.2.1.70). Catalysed by pseudouridylate synthase: CAQ58241.1.
dUMP => dUDP. ATP + dUMP <=> ADP + dUDP (R02098, EC 2.7.4.9). Catalysed by dTMP kinase: tmk.
dUMP => Deoxyuridine. dUMP + H2O <=> Deoxyuridine + Orthophosphate (R02102, EC 3.1.3.5). Catalysed by 5'-nucleotidase: cauri_1410; 5'-nucleotidase: nagD.
Deoxyuridine <=> Uracil. Deoxyuridine + Orthophosphate <=> Uracil + 2-Deoxy-D-ribose 1-phosphate (R02484, EC 2.4.2.4). Catalysed by thymidine phosphorylase: deoA (cauri_1882).
dTMP => Thymidine. dTMP + H2O <=> Thymidine + Orthophosphate (R01569, EC 3.1.3.5). Catalysed by 5'-nucleotidase: cauri_1410; 5'-nucleotidase: nagD.
Thymidine <=> Thymine + 2-Deoxy-D-ribose 1-phosphate. Thymidine + Orthophosphate <=> Thymine + 2-Deoxy-D-ribose 1-phosphate (R01570, EC 2.4.2.4). Catalysed by thymidine phosphorylase: deoA.
dTTP => dTMP. dTTP + H2O <=> dTMP + Diphosphate (R11323, EC 3.6.1.-). Catalysed by nucleoside triphosphate pyrophosphatase: cauri_0560.
UTP => UMP. UTP + H2O <=> UMP + Diphosphate (R00662, EC 3.6.1.-). Catalysed by nucleoside triphosphate pyrophosphatase: cauri_0560.
CTP => CMP. CTP + H2O <=> CMP + Diphosphate (R00515, EC 3.6.1.-). Catalysed by nucleoside triphosphate pyrophosphatase: cauri_0560.
CMP => Cytidine. CMP + H2O <=> Cytidine + Orthophosphate (R00511, EC 3.1.3.5). Catalysed by 5'-nucleotidase: cauri_1410; 5'-nucleotidase: nagD.
CMP <=> CDP. ATP + CMP <=> ADP + CDP (R00512, EC 2.7.4.25). Catalysed by CMP/dCMP kinase: cmk2 (cauri_1321).
dCMP => Deoxycytidine. dCMP + H2O <=> Deoxycytidine + Orthophosphate (R01664, EC 3.1.3.5). Catalysed by 5'-nucleotidase: cauri_1410; 5'-nucleotidase: nagD.
dCMP <=> dCDP. ATP + dCMP <=> ADP + dCDP (R01665, EC 2.7.4.25). Catalysed by CMP/dCMP kinase: cmk2.
2'-Deoxy-5-hydroxymethylcytidine-5'-diphosphate => 2'-Deoxy-5-hydroxymethylcytidine-5'-triphosphate. 2'-Deoxy-5-hydroxymethylcytidine-5'-diphosphate + ATP <=> 2'-Deoxy-5-hydroxymethylcytidine-5'-triphosphate + ADP (R00139, EC 2.7.4.6). Catalysed by nucleoside-diphosphate kinase: ndk.
Deoxycytidine => Deoxyuridine. Deoxycytidine + H2O <=> Deoxyuridine + Ammonia (R02485, EC 3.5.4.5). Catalysed by cytidine deaminase: cdd (cauri_1883).
Cytidine => Uridine. Cytidine + H2O <=> Uridine + Ammonia (R01878, EC 3.5.4.5). Catalysed by cytidine deaminase: cdd.

Name of this pathway: Pyrimidine metabolism - Corynebacterium aurimucosum
KEGG pathway car00240
Class: Metabolism > Nucleotide metabolism

[Modules complete in this genome]
Deoxyribonucleotide biosynthesis, ADP/GDP/CDP/UDP => dATP/dGTP/dCTP/dUTP (M00053)
Pyrimidine deoxyribonucleotide biosynthesis, UDP => dTTP (M00938)
